Pathway: Glyoxylate and dicarboxylate metabolism - Chlorobaculum parvum
KEGG pathway cpc00630
Organism: Chlorobaculum parvum (Prokaryotes > Bacteria > Chlorobiota > Chlorobaculum)
Projected from a reference pathway through KEGG orthologs, so not all of it need apply to this organism.
Class: Metabolism > Carbohydrate metabolism

[Glyoxylate cycle (module M00012, partly present)]
1. Acetyl-CoA + Oxaloacetate <=> Citrate. Citrate + CoA <=> Acetyl-CoA + H2O + Oxaloacetate (R00351, EC 2.3.3.1). Catalysed by citrate synthase: Cpar_0368.
2. Citrate <=> cis-Aconitate. Citrate <=> cis-Aconitate + H2O (R01325, EC 4.2.1.3). Catalysed by aconitate hydratase 2 / 2-methylisocitrate dehydratase: Cpar_1438.
3. cis-Aconitate <=> Isocitrate. Isocitrate <=> cis-Aconitate + H2O (R01900, EC 4.2.1.3). Catalysed by aconitate hydratase 2 / 2-methylisocitrate dehydratase: Cpar_1438.
4. Isocitrate => Glyoxylate. Reaction R00479. No gene is listed for this step.
5. Acetyl-CoA + Glyoxylate => (S)-Malate. Reaction R00472 or R00473 then R10612. No gene is listed for this step.
6. (S)-Malate <=> Oxaloacetate. (S)-Malate + NAD+ <=> Oxaloacetate + NADH + H+ (R00342, EC 1.1.1.37). Catalysed by malate dehydrogenase: Cpar_1594.

[Propanoyl-CoA metabolism, propanoyl-CoA => succinyl-CoA (module M00741, partly present)]
1. Propanoyl-CoA => (S)-Methylmalonyl-CoA. Reaction R01859. No gene is listed for this step.
2. (S)-Methylmalonyl-CoA => (R)-Methylmalonyl-CoA. (R)-Methylmalonyl-CoA <=> (S)-Methylmalonyl-CoA (R02765, EC 5.1.99.1). Catalysed by methylmalonyl-CoA/ethylmalonyl-CoA epimerase: Cpar_0830.
3. (R)-Methylmalonyl-CoA <=> Succinyl-CoA (R00833, EC 5.4.99.2). Catalysed by methylmalonyl-CoA mutase: Cpar_0827, Cpar_0828.

[Further reactions]
  (2S)-Ethylmalonyl-CoA <=> (2R)-Ethylmalonyl-CoA (R09979, EC 5.1.99.1). Catalysed by methylmalonyl-CoA/ethylmalonyl-CoA epimerase: Cpar_0830.
  D-Ribulose 1,5-bisphosphate => 2-Phosphoglycolate + 3-Phospho-D-glycerate. D-Ribulose 1,5-bisphosphate + Oxygen <=> 3-Phospho-D-glycerate + 2-Phosphoglycolate (R03140, EC 4.1.1.39). Catalysed by ribulose-bisphosphate carboxylase large chain: Cpar_0434.
  2-Phosphoglycolate => Glycolate. 2-Phosphoglycolate + H2O <=> Glycolate + Orthophosphate (R01334, EC 3.1.3.18). Catalysed by phosphoglycolate phosphatase: Cpar_0911, Cpar_1209, Cpar_0484.
  Glycine => L-Serine. 5,10-Methylenetetrahydrofolate + Glycine + H2O <=> Tetrahydrofolate + L-Serine (R00945, EC 2.1.2.1). Catalysed by glycine hydroxymethyltransferase: Cpar_1518.
  Glycine => Ammonia. Glycine + Tetrahydrofolate + NAD+ <=> 5,10-Methylenetetrahydrofolate + Ammonia + CO2 + NADH + H+ (R01221, EC 1.4.1.27). Catalysed by glycine cleavage system P protein (glycine dehydrogenase) subunit 1: Cpar_0563; glycine cleavage system P protein (glycine dehydrogenase) subunit 2: Cpar_0121; dihydrolipoyl dehydrogenase: Cpar_0724; glycine cleavage system T protein (aminomethyltransferase): Cpar_0418; glycine cleavage system H protein: Cpar_0562.
  L-Glutamate => L-Glutamine. ATP + L-Glutamate + Ammonia <=> ADP + Orthophosphate + L-Glutamine (R00253, EC 6.3.1.2). Catalysed by glutamine synthetase: Cpar_0754.
  Acetate => Acetyl-CoA. ATP + Acetate + CoA <=> AMP + Diphosphate + Acetyl-CoA (R00235, EC 6.2.1.1). Catalysed by acetyl-CoA synthetase: Cpar_0538.
  N-Formylderivatives => Formate. 10-Formyltetrahydrofolate + H2O <=> Formate + Tetrahydrofolate (R00944, EC 3.5.1.10). Catalysed by formyltetrahydrofolate deformylase: Cpar_1675.

[Modules complete in this genome]
  Glycine cleavage system (M00621)
